A KEGG organism pathway
Organism: Lignipirellula cremea (Prokaryotes > Bacteria > Planctomycetota > Lignipirellula)
Projected from a reference pathway through KEGG orthologs, so not all of it need apply to this organism.

[Reaction sequence 1]
Step 1: 5-Phospho-alpha-D-ribose 1-diphosphate <=> 1-(5-Phospho-D-ribosyl)-ATP. 1-(5-Phospho-D-ribosyl)-ATP + Diphosphate <=> ATP + 5-Phospho-alpha-D-ribose 1-diphosphate (R01071, EC 2.4.2.17). Catalysed by ATP phosphoribosyltransferase: hisG (Pla8534_15110).
Step 2: 1-(5-Phospho-D-ribosyl)-ATP => Phosphoribosyl-AMP. 1-(5-Phospho-D-ribosyl)-ATP + H2O <=> Phosphoribosyl-AMP + Diphosphate (R04035, EC 3.6.1.31). Catalysed by phosphoribosyl-ATP pyrophosphohydrolase: hisE (Pla8534_13210).
Step 3: Phosphoribosyl-AMP => 5-(5-Phospho-D-ribosylaminoformimino)-1-(5-phosphoribosyl)-imidazole-4-carboxamide. Phosphoribosyl-AMP + H2O <=> 5-(5-Phospho-D-ribosylaminoformimino)-1-(5-phosphoribosyl)-imidazole-4-carboxamide (R04037, EC 3.5.4.19). Catalysed by phosphoribosyl-AMP cyclohydrolase: Pla8534_32610.
Step 4: 5-(5-Phospho-D-ribosylaminoformimino)-1-(5-phosphoribosyl)-imidazole-4-carboxamide <=> N-(5'-Phospho-D-1'-ribulosylformimino)-5-amino-1-(5''-phospho-D-ribosyl)-4-imidazolecarboxamide (R04640, EC 5.3.1.16). Catalysed by phosphoribosylformimino-5-aminoimidazole carboxamide ribotide isomerase: Pla8534_51300, hisA (Pla8534_63770).
Step 5: N-(5'-Phospho-D-1'-ribulosylformimino)-5-amino-1-(5''-phospho-D-ribosyl)-4-imidazolecarboxamide => D-erythro-1-(Imidazol-4-yl)glycerol 3-phosphate. N-(5'-Phospho-D-1'-ribulosylformimino)-5-amino-1-(5''-phospho-D-ribosyl)-4-imidazolecarboxamide + L-Glutamine <=> D-erythro-1-(Imidazol-4-yl)glycerol 3-phosphate + 1-(5'-Phosphoribosyl)-5-amino-4-imidazolecarboxamide + L-Glutamate (R04558, EC 4.3.2.10). Catalysed by imidazole glycerol-phosphate synthase subunit HisF: hisF (Pla8534_17340); imidazole glycerol-phosphate synthase subunit HisH: hisH1 (Pla8534_34410).
Step 6: D-erythro-1-(Imidazol-4-yl)glycerol 3-phosphate => 3-(Imidazol-4-yl)-2-oxopropyl phosphate. D-erythro-1-(Imidazol-4-yl)glycerol 3-phosphate <=> 3-(Imidazol-4-yl)-2-oxopropyl phosphate + H2O (R03457, EC 4.2.1.19). Catalysed by imidazoleglycerol-phosphate dehydratase: hisB (Pla8534_34580).
Step 7: 3-(Imidazol-4-yl)-2-oxopropyl phosphate <=> L-Histidinol phosphate. L-Histidinol phosphate + 2-Oxoglutarate <=> 3-(Imidazol-4-yl)-2-oxopropyl phosphate + L-Glutamate (R03243, EC 2.6.1.9). Catalysed by histidinol-phosphate aminotransferase: hisC (Pla8534_34590).
Step 8: L-Histidinol phosphate => L-Histidinol. L-Histidinol phosphate + H2O <=> L-Histidinol + Orthophosphate (R03013, EC 3.1.3.15). Catalysed by histidinol-phosphatase: hisN (Pla8534_53010).
Step 9: L-Histidinol => L-Histidinal. L-Histidinol + NAD+ <=> L-Histidinal + NADH + H+ (R03012, EC 1.1.1.23). Catalysed by histidinol dehydrogenase: hisD (Pla8534_34600).
Step 10: L-Histidinal => L-Histidine. L-Histidinal + H2O + NAD+ <=> L-Histidine + NADH + H+ (R01163, EC 1.1.1.23). Catalysed by histidinol dehydrogenase: hisD.

[Further reactions]
* L-Histidine => Hercynine. L-Histidine + 3 S-Adenosyl-L-methionine + H+ <=> Hercynine + 3 S-Adenosyl-L-homocysteine (R01169, EC 2.1.1.44). Catalysed by L-histidine Nalpha-methyltransferase: egtD (Pla8534_28590).
* Imidazole-4-acetaldehyde => Imidazole-4-acetate. Imidazole-4-acetaldehyde + NAD+ + H2O <=> Imidazole-4-acetate + NADH + H+ (R04065, EC 1.2.1.3). Catalysed by aldehyde dehydrogenase (NAD+): betB (Pla8534_29270).

This pathway is Histidine metabolism - Lignipirellula cremea.
KEGG pathway lcre00340
Class: Metabolism > Amino acid metabolism

[Modules complete in this genome]
* Histidine biosynthesis, PRPP => histidine (M00026)
